Photosynthesis > photophosphorylation > photosystem II > assembly > assembly factor (LPA1)
Capsicum annuum, MapMan bin assignment (PLAZA 5.0)

Identifier: 1.1.1.3.1
Parent bin: Photosynthesis > photophosphorylation > photosystem II > assembly

Genes assigned to this bin (1):
- CAN.G339.34
